Protoheme biosynthesis in Hydrococcus rivularis NIES-593

Class: Porphyrin-containing compound metabolism. Proteins placed by automatic annotation (unreviewed entries).

Sub-pathway: protoheme from protoporphyrin-IX
Step 1 of 1: protoporphyrin ferrochelatase (EC 4.98.1.1); coproporphyrin ferrochelatase (EC 4.99.1.9). Genes: hemH (NIES593_13485, A0A1U7HF46)
  heme b + 2 H(+) = protoporphyrin IX + Fe(2+) [RHEA:22584]
  Fe-coproporphyrin III + 2 H(+) = coproporphyrin III + Fe(2+) [RHEA:49572]

Not placed at a step:
Member: coproporphyrin ferrochelatase (EC 4.99.1.9). Genes: NIES593_18020 (A0A1U7HAH3)
  Fe-coproporphyrin III + 2 H(+) = coproporphyrin III + Fe(2+) [RHEA:49572]
